Ribosome 50S subunit in Humibacter BT305

Genome GCA_003347035.1 (Actinomycetota); 33 of 33 orthologous groups present.

- RplA, Ribosomal protein L1 (COG0081): DVJ78_06625 (AXH35120.1, 229 aa)
- RplB, Ribosomal protein L2 (COG0090): DVJ78_16185 (AXH36749.1, 279 aa)
- RplC, Ribosomal protein L3 (COG0087): DVJ78_16200 (AXH36752.1, 219 aa)
- RplD, Ribosomal protein L4 (COG0088): DVJ78_16195 (AXH36751.1, 217 aa)
- RplE, Ribosomal protein L5 (COG0094): DVJ78_16140 (AXH36740.1, 193 aa)
- RplF, Ribosomal protein L6P/L9E (COG0097): DVJ78_16130 (AXH36738.1, 178 aa)
- RplI, Ribosomal protein L9 (COG0359): DVJ78_02625 (AXH34459.1, 150 aa)
- RplJ, Ribosomal protein L10 (COG0244): DVJ78_06670 (AXH35128.1, 171 aa)
- RplK, Ribosomal protein L11 (COG0080): DVJ78_06620 (AXH35119.1, 143 aa)
- RplL, Ribosomal protein L7/L12 (COG0222): DVJ78_06675 (AXH35129.1, 129 aa)
- RplM, Ribosomal protein L13 (COG0102): DVJ78_16010 (AXH36716.1, 148 aa)
- RplN, Ribosomal protein L14 (COG0093): DVJ78_16150 (AXH36742.1, 122 aa)
- RplO, Ribosomal protein L15 (COG0200): DVJ78_16110 (AXH36734.1, 188 aa)
- RplP, Ribosomal protein L16/L10AE (COG0197): DVJ78_16165 (AXH36745.1, 139 aa)
- RplQ, Ribosomal protein L17 (COG0203): DVJ78_16020 (AXH36717.1, 193 aa)
- RplR, Ribosomal protein L18 (COG0256): DVJ78_16125 (AXH36737.1, 119 aa)
- RplS, Ribosomal protein L19 (COG0335): DVJ78_14825 (AXH36517.1, 115 aa)
- RplT, Ribosomal protein L20 (COG0292): DVJ78_13995 (AXH36381.1, 128 aa)
- RplU, Ribosomal protein L21 (COG0261): DVJ78_13160 (AXH36244.1, 102 aa)
- RplV, Ribosomal protein L22 (COG0091): DVJ78_16175 (AXH36747.1, 131 aa)
- RplW, Ribosomal protein L23 (COG0089): DVJ78_16190 (AXH36750.1, 101 aa)
- RplX, Ribosomal protein L24 (COG0198): DVJ78_16145 (AXH36741.1, 119 aa)
- RplY, Ribosomal protein L25 (general stress protein Ctc) (COG1825): DVJ78_09335 (AXH35580.1, 207 aa)
- RpmA, Ribosomal protein L27 (COG0211): DVJ78_13155 (AXH36243.1, 85 aa)
- RpmB, Ribosomal protein L28 (COG0227): DVJ78_02830 (AXH34493.1, 78 aa)
- RpmC, Ribosomal protein L29 (COG0255): DVJ78_16160 (AXH36744.1, 114 aa)
- RpmD, Ribosomal protein L30/L7E (COG1841): DVJ78_16115 (AXH36735.1, 61 aa)
- RpmE, Ribosomal protein L31 (COG0254): DVJ78_11920 (AXH36024.1, 83 aa)
- RpmF, Ribosomal protein L32 (COG0333): DVJ78_09065 (AXH35538.1, 67 aa)
- RpmG, Ribosomal protein L33 (COG0267): DVJ78_02835 (AXH34494.1, 55 aa)
- RpmH, Ribosomal protein L34 (COG0230): DVJ78_02515 (AXH34440.1, 45 aa)
- RpmI, Ribosomal protein L35 (COG0291): DVJ78_14000 (AXH36382.1, 64 aa)
- RpmJ, Ribosomal protein L36 (COG0257): DVJ78_16040 (AXH36721.1, 38 aa)
